Gut microbiome atlas model msp_1995: Taurine and hypotaurine metabolism
Organism: unclassified RF39 Mollicutes (metagenomic species pangenome msp_1995)
3 reactions.
The model file names no subsystems; reactions are grouped by the subsystem or pathway that their identifiers have in BiGG, VMH, KEGG or MetaCyc, so a group may be only a fragment of its pathway.

reaction | equation | compartment | EC | gene rule | PMID
Acetyl-CoA:orthophosphate acetyltransferase | Phosphate + Acetyl-CoA + H+ ⇌ CoA + Acetylphosphate | cytosol | 2.3.1.8 | - | -
ATP:acetate phosphotransferase | ADP + Acetylphosphate → ATP + Acetate + H+ | cytosol | 2.7.2.1, 2.7.2.15 | - | -
rxn01758 | H2O + NAD + 3-Sulfinoalanine → NADH + H+ + L-Cysteate | cytosol | - | - | -